Clusters of the STRING functional association network
Organism: Streptomyces olivochromogenes
Each line gives the genes, then the name.

KUN49416.1 (Serine hydrolase); KUN48449.1 (Esterase); KUN48032.1 (Hypothetical protein); KUN47307.1 (Hypothetical protein); KUN47465.1 (Hypothetical protein); KUN47466.1 (Hypothetical protein); KUN47086.1 (D-alanyl-D-alanine carboxypeptidase); KUN46202.1 (Hypothetical protein); AQJ27_21530 (Peptidase); KUN45074.1 (Hypothetical protein); KUN44570.1 (Hypothetical protein); KUN44571.1 (Hypothetical protein); KUN44772.1 (D-alanyl-D-alanine carboxypeptidase); KUN44800.1 (Serine hydrolase); KUN44285.1 (D-alanyl-D-alanine carboxypeptidase); AQJ27_33360 (Serine hydrolase); KUN42570.1 (Serine hydrolase); KUN42180.1 (Hypothetical protein); KUN41755.1 (Hypothetical protein); rpoE_3-2 (RNA polymerase subunit sigma-24); KUN39704.1 (Carboxymuconolactone decarboxylase); KUN39705.1 (Serine hydrolase); KUN39450.1 (D-alanyl-D-alanine carboxypeptidase); KUN39567.1 (Peptidase); KUN37242.1 (Serine hydrolase); KUN35238.1 (Hypothetical protein) -> Beta-lactamase/transpeptidase-like, and Protein of unknown function (DUF1343)
KUN49416.1 (Serine hydrolase); KUN48449.1 (Esterase); KUN47307.1 (Hypothetical protein); KUN47086.1 (D-alanyl-D-alanine carboxypeptidase); AQJ27_21530 (Peptidase); KUN45074.1 (Hypothetical protein); KUN44772.1 (D-alanyl-D-alanine carboxypeptidase); KUN44800.1 (Serine hydrolase); KUN44285.1 (D-alanyl-D-alanine carboxypeptidase); AQJ27_33360 (Serine hydrolase); KUN42570.1 (Serine hydrolase); KUN42180.1 (Hypothetical protein); KUN39450.1 (D-alanyl-D-alanine carboxypeptidase); KUN39567.1 (Peptidase); KUN37242.1 (Serine hydrolase); KUN35238.1 (Hypothetical protein) -> Beta-lactamase, and D-alanyl-D-alanine carboxypeptidase
KUN47086.1 (D-alanyl-D-alanine carboxypeptidase); KUN45074.1 (Hypothetical protein); KUN44772.1 (D-alanyl-D-alanine carboxypeptidase); KUN44285.1 (D-alanyl-D-alanine carboxypeptidase); KUN39450.1 (D-alanyl-D-alanine carboxypeptidase) -> D-alanyl-D-alanine carboxypeptidase
KUN49573.1 (acyl-ACP desaturase); desC (stearoyl-CoA 9-desaturase); KUN44532.1 (Delta-6 fatty acid desaturase); KUN43379.1 (stearoyl-CoA 9-desaturase); KUN43258.1 (TetR family transcriptional regulator); KUN34949.1 (Fatty acid desaturase); KUN34950.1 (stearoyl-CoA 9-desaturase); KUN34951.1 (Transcriptional regulator) -> Fatty acid desaturase, and Tetracyclin repressor-like MT0489/Rv0472c, C-terminal domain
KUN49416.1 (Serine hydrolase); KUN48449.1 (Esterase); KUN47307.1 (Hypothetical protein); KUN42570.1 (Serine hydrolase); KUN42180.1 (Hypothetical protein); KUN37242.1 (Serine hydrolase); KUN35238.1 (Hypothetical protein) -> Protein of unknown function (DUF1343), and Beta-lactamase
KUN48032.1 (Hypothetical protein); KUN47465.1 (Hypothetical protein); KUN47466.1 (Hypothetical protein); KUN46202.1 (Hypothetical protein); KUN41755.1 (Hypothetical protein) -> Beta-lactamase, class-A, and Bacterial SH3 domain
KUN45115.1 (Hypothetical protein); KUN45116.1 (Hypothetical protein); KUN45117.1 (Hypothetical protein); KUN45118.1 (Hypothetical protein); KUN45119.1 (Hypothetical protein); ampH (Serine hydrolase) -> Mixed, incl. Protein carboxylation, and Protein of unknown function DUF5819
KUN47075.1 (Hypothetical protein); KUN47234.1 (FAD-dependent oxidoreductase); KUN47076.1 (Extradiol dioxygenase); KUN47077.1 (Hypothetical protein); KUN47078.1 (Hypothetical protein); KUN47079.1 (TetR family transcriptional regulator); KUN47080.1 (Hypothetical protein) -> Mixed, incl. DCC1-like thiol-disulfide oxidoreductase family, and Peptidase S53, activation domain
KUN49741.1 (Wyosine base formation domain-containing protein); AQJ27_00985 (Uncharacterized protein); KUN49725.1 (Hypothetical protein); plcC (Phospholipase C, phosphocholine-specific); KUN48358.1 (Hypothetical protein); KUN47616.1 (Transcriptional regulator); KUN47728.1 (Hypothetical protein); KUN47617.1 (Hypothetical protein); KUN47618.1 (Amino acid permease); KUN47619.1 (AsnC family transcriptional regulator); KUN47057.1 (Hypothetical protein); KUN46919.1 (Hypothetical protein); KUN46920.1 (Hypothetical protein); KUN46945.1 (Hypothetical protein); KUN46921.1 (Hypothetical protein); htpX2 (Metalloprotease); KUN46345.1 (Acetyltransferase); KUN46346.1 (Sodium:solute symporter); KUN46553.1 (Hypothetical protein); dasR (GntR family transcriptional regulator); KUN45788.1 (Phospholipase); KUN44969.1 (Hypothetical protein); KUN44972.1 (MFS transporter); KUN45147.1 (Metallophosphoesterase); KUN44623.1 (Sporulation protein); KUN44848.1 (Histidine acid phosphatase); KUN44681.1 (Glucoamylase); KUN44682.1 (Hypothetical protein); KUN44683.1 (Hypothetical protein); KUN44288.1 (Hypothetical protein); KUN44289.1 (Hypothetical protein); tipA (Transcriptional regulator); KUN44478.1 (Ion channel protein); KUN43267.1 (Na+/galactose cotransporter); KUN43268.1 (Hypothetical protein); KUN43269.1 (Hypothetical protein); plcN_1 (Phospholipase C, phosphocholine-specific); AQJ27_35590 (Uncharacterized protein); KUN42638.1 (Hypothetical protein); KUN42616.1 (Glucose-methanol-choline oxidoreductase); KUN42609.1 (Phospholipase); KUN42177.1 (Hypothetical protein); AQJ27_38815 (MFS transporter); KUN41380.1 (Hypothetical protein); KUN40883.1 (Hypothetical protein); KUN40884.1 (Peptidase S51 dipeptidase E); plcN_2 (Phospholipase C, phosphocholine-specific); KUN36144.1 (Ribonuclease); KUN35996.1 (AraC family transcriptional regulator); gacA (Hypothetical protein) -> Mostly uncharacterized, incl. Phosphoesterase, and Biosynthesis of enediyne antibiotics
plcC (Phospholipase C, phosphocholine-specific); KUN48358.1 (Hypothetical protein); KUN47616.1 (Transcriptional regulator); KUN47728.1 (Hypothetical protein); KUN47617.1 (Hypothetical protein); KUN47618.1 (Amino acid permease); KUN47619.1 (AsnC family transcriptional regulator); KUN47057.1 (Hypothetical protein); KUN46919.1 (Hypothetical protein); KUN46920.1 (Hypothetical protein); KUN46945.1 (Hypothetical protein); KUN46921.1 (Hypothetical protein); htpX2 (Metalloprotease); KUN46345.1 (Acetyltransferase); KUN46346.1 (Sodium:solute symporter); KUN46553.1 (Hypothetical protein); dasR (GntR family transcriptional regulator); KUN45788.1 (Phospholipase); KUN45147.1 (Metallophosphoesterase); KUN44623.1 (Sporulation protein); KUN44848.1 (Histidine acid phosphatase); KUN44288.1 (Hypothetical protein); KUN44289.1 (Hypothetical protein); tipA (Transcriptional regulator); KUN44478.1 (Ion channel protein); KUN43267.1 (Na+/galactose cotransporter); KUN43268.1 (Hypothetical protein); KUN43269.1 (Hypothetical protein); plcN_1 (Phospholipase C, phosphocholine-specific); KUN42609.1 (Phospholipase); KUN42177.1 (Hypothetical protein); AQJ27_38815 (MFS transporter); KUN41380.1 (Hypothetical protein); KUN40883.1 (Hypothetical protein); KUN40884.1 (Peptidase S51 dipeptidase E); plcN_2 (Phospholipase C, phosphocholine-specific); KUN36144.1 (Ribonuclease); KUN35996.1 (AraC family transcriptional regulator); gacA (Hypothetical protein) -> Mostly uncharacterized, incl. Phosphoesterase, and Ribonuclease
plcC (Phospholipase C, phosphocholine-specific); KUN48358.1 (Hypothetical protein); KUN47057.1 (Hypothetical protein); KUN46345.1 (Acetyltransferase); KUN46346.1 (Sodium:solute symporter); KUN46553.1 (Hypothetical protein); dasR (GntR family transcriptional regulator); KUN45788.1 (Phospholipase); KUN45147.1 (Metallophosphoesterase); KUN44623.1 (Sporulation protein); KUN44848.1 (Histidine acid phosphatase); KUN44288.1 (Hypothetical protein); KUN44289.1 (Hypothetical protein); tipA (Transcriptional regulator); KUN44478.1 (Ion channel protein); KUN43267.1 (Na+/galactose cotransporter); KUN43268.1 (Hypothetical protein); KUN43269.1 (Hypothetical protein); plcN_1 (Phospholipase C, phosphocholine-specific); KUN42609.1 (Phospholipase); KUN42177.1 (Hypothetical protein); AQJ27_38815 (MFS transporter); KUN41380.1 (Hypothetical protein); KUN40883.1 (Hypothetical protein); KUN40884.1 (Peptidase S51 dipeptidase E); plcN_2 (Phospholipase C, phosphocholine-specific); KUN35996.1 (AraC family transcriptional regulator); gacA (Hypothetical protein) -> Mixed, incl. Phosphoesterase, and SNARE associated Golgi protein
plcC (Phospholipase C, phosphocholine-specific); KUN48358.1 (Hypothetical protein); KUN47057.1 (Hypothetical protein); KUN45788.1 (Phospholipase); KUN45147.1 (Metallophosphoesterase); KUN44623.1 (Sporulation protein); KUN44848.1 (Histidine acid phosphatase); KUN44288.1 (Hypothetical protein); KUN44289.1 (Hypothetical protein); tipA (Transcriptional regulator); KUN44478.1 (Ion channel protein); plcN_1 (Phospholipase C, phosphocholine-specific); KUN42609.1 (Phospholipase); KUN42177.1 (Hypothetical protein); plcN_2 (Phospholipase C, phosphocholine-specific); KUN35996.1 (AraC family transcriptional regulator); gacA (Hypothetical protein) -> Mixed, incl. Phosphoesterase, and SNARE associated Golgi protein
plcC (Phospholipase C, phosphocholine-specific); KUN45788.1 (Phospholipase); KUN45147.1 (Metallophosphoesterase); KUN44623.1 (Sporulation protein); KUN44848.1 (Histidine acid phosphatase); plcN_1 (Phospholipase C, phosphocholine-specific); KUN42609.1 (Phospholipase); KUN42177.1 (Hypothetical protein); plcN_2 (Phospholipase C, phosphocholine-specific); KUN35996.1 (AraC family transcriptional regulator); gacA (Hypothetical protein) -> Mixed, incl. Phosphoesterase, and SpoOM protein
plcC (Phospholipase C, phosphocholine-specific); KUN45788.1 (Phospholipase); plcN_1 (Phospholipase C, phosphocholine-specific); KUN42609.1 (Phospholipase); plcN_2 (Phospholipase C, phosphocholine-specific) -> Phosphoesterase
KUN48358.1 (Hypothetical protein); KUN47057.1 (Hypothetical protein); KUN44288.1 (Hypothetical protein); KUN44289.1 (Hypothetical protein); tipA (Transcriptional regulator); KUN44478.1 (Ion channel protein) -> Mixed, incl. SNARE associated Golgi protein, and Chloride transport
KUN46345.1 (Acetyltransferase); KUN46346.1 (Sodium:solute symporter); KUN46553.1 (Hypothetical protein); dasR (GntR family transcriptional regulator); KUN43267.1 (Na+/galactose cotransporter); KUN43268.1 (Hypothetical protein); KUN43269.1 (Hypothetical protein); AQJ27_38815 (MFS transporter); KUN41380.1 (Hypothetical protein); KUN40883.1 (Hypothetical protein); KUN40884.1 (Peptidase S51 dipeptidase E) -> Mixed, incl. Sodium/solute symporter, and Peptidase S51
KUN46345.1 (Acetyltransferase); KUN46346.1 (Sodium:solute symporter); KUN46553.1 (Hypothetical protein); dasR (GntR family transcriptional regulator); AQJ27_38815 (MFS transporter); KUN41380.1 (Hypothetical protein) -> Mixed, incl. Sodium/solute symporter, and Acetyltransferase (GNAT) domain
KUN43267.1 (Na+/galactose cotransporter); KUN43268.1 (Hypothetical protein); KUN43269.1 (Hypothetical protein); KUN40883.1 (Hypothetical protein); KUN40884.1 (Peptidase S51 dipeptidase E) -> Mixed, incl. Peptidase S51, and Sodium/solute symporter
KUN47616.1 (Transcriptional regulator); KUN47728.1 (Hypothetical protein); KUN47617.1 (Hypothetical protein); KUN47618.1 (Amino acid permease); KUN47619.1 (AsnC family transcriptional regulator); KUN46919.1 (Hypothetical protein); KUN46920.1 (Hypothetical protein); KUN46945.1 (Hypothetical protein); KUN46921.1 (Hypothetical protein); htpX2 (Metalloprotease); KUN36144.1 (Ribonuclease) -> Mixed, incl. Ribonuclease, and Barstar-like superfamily
KUN46919.1 (Hypothetical protein); KUN46920.1 (Hypothetical protein); KUN46945.1 (Hypothetical protein); KUN46921.1 (Hypothetical protein); KUN36144.1 (Ribonuclease) -> Inner membrane component domain, and Ribonuclease
KUN47616.1 (Transcriptional regulator); KUN47728.1 (Hypothetical protein); KUN47617.1 (Hypothetical protein); KUN47618.1 (Amino acid permease); KUN47619.1 (AsnC family transcriptional regulator) -> Mixed, incl. Ribonuclease, and Barstar-like superfamily
AQJ27_15275 (Uncharacterized protein); KUN46623.1 (Ferredoxin); hcaD_2-2 (Ferredoxin reductase); KUN46625.1 (Cytochrome); KUN46633.1 (Hypothetical protein); KUN43398.1 (Cytochrome); hcaD_3 (Ferredoxin reductase); KUN43400.1 (Ferredoxin); KUN43401.1 (Saccharopine dehydrogenase); KUN43402.1 (AraC family transcriptional regulator); KUN42297.1 (Hypothetical protein); KUN42298.1 (Hypothetical protein); KUN42299.1 (Ferredoxin); KUN42300.1 (Ferredoxin reductase); KUN42301.1 (Cytochrome); KUN33795.1 (MerR family transcriptional regulator) -> Mixed, incl. 4Fe-4S single cluster domain of Ferredoxin I, and Reductase C-terminal
AQJ27_15275 (Uncharacterized protein); KUN46623.1 (Ferredoxin); hcaD_2-2 (Ferredoxin reductase); KUN46625.1 (Cytochrome); KUN46633.1 (Hypothetical protein); KUN42297.1 (Hypothetical protein); KUN42298.1 (Hypothetical protein); KUN42299.1 (Ferredoxin); KUN42300.1 (Ferredoxin reductase); KUN42301.1 (Cytochrome); KUN33795.1 (MerR family transcriptional regulator) -> Mixed, incl. 4Fe-4S single cluster domain of Ferredoxin I, and Reductase C-terminal
KUN49741.1 (Wyosine base formation domain-containing protein); KUN44681.1 (Glucoamylase); KUN44682.1 (Hypothetical protein); KUN44683.1 (Hypothetical protein); AQJ27_35590 (Uncharacterized protein); KUN42638.1 (Hypothetical protein); KUN42616.1 (Glucose-methanol-choline oxidoreductase) -> Mixed, incl. Choline metabolic process, and Wyosine base formation
KUN42297.1 (Hypothetical protein); KUN42298.1 (Hypothetical protein); KUN42299.1 (Ferredoxin); KUN42300.1 (Ferredoxin reductase); KUN42301.1 (Cytochrome); KUN33795.1 (MerR family transcriptional regulator) -> Mixed, incl. DNA-methyltransferase activity, and 4Fe-4S single cluster domain of Ferredoxin I
KUN49316.1 (Hypothetical protein); KUN49317.1 (Hypothetical protein); KUN49635.1 (Hypothetical protein); AQJ27_02065 (HTH marR-type domain-containing protein); KUN49327.1 (Hypothetical protein); KUN49328.1 (Hypothetical protein); KUN48832.1 (Hypothetical protein); KUN48378.1 (Hypothetical protein); KUN48513.1 (Hypothetical protein); arsC (Arsenate reductase); KUN48515.1 (Hypothetical protein); KUN48516.1 (Hypothetical protein); KUN47982.1 (Hypothetical protein); KUN48041.1 (Hypothetical protein); KUN47552.1 (Ion transporter); KUN46109.1 (Hypothetical protein); KUN46188.1 (Hypothetical protein); KUN46077.1 (Hypothetical protein); KUN45156.1 (Hypothetical protein); KUN45121.1 (Hypothetical protein); nhaA2 (Sodium:proton antiporter); KUN43450.1 (Hypothetical protein); KUN42628.1 (Hypothetical protein); KUN42567.1 (Hypothetical protein); KUN42610.1 (5,10-methylene tetrahydromethanopterin reductase); KUN37539.1 (Hypothetical protein) -> Mostly uncharacterized, incl. Transglycosylase SLT domain, and Thioredoxin-like fold
KUN49316.1 (Hypothetical protein); KUN49317.1 (Hypothetical protein); KUN49635.1 (Hypothetical protein); KUN49327.1 (Hypothetical protein); KUN48832.1 (Hypothetical protein); KUN48378.1 (Hypothetical protein); KUN48513.1 (Hypothetical protein); arsC (Arsenate reductase); KUN48515.1 (Hypothetical protein); KUN48516.1 (Hypothetical protein); KUN48041.1 (Hypothetical protein); KUN46188.1 (Hypothetical protein); KUN42567.1 (Hypothetical protein); KUN42610.1 (5,10-methylene tetrahydromethanopterin reductase) -> Mixed, incl. Transglycosylase SLT domain, and Tetratricopeptide repeat
KUN49316.1 (Hypothetical protein); KUN49317.1 (Hypothetical protein); KUN49635.1 (Hypothetical protein); KUN49327.1 (Hypothetical protein); KUN48832.1 (Hypothetical protein); KUN48378.1 (Hypothetical protein); KUN46188.1 (Hypothetical protein) -> Mixed, incl. Transglycosylase SLT domain, and Tetratricopeptide repeat
KUN48513.1 (Hypothetical protein); arsC (Arsenate reductase); KUN48515.1 (Hypothetical protein); KUN48516.1 (Hypothetical protein); KUN48041.1 (Hypothetical protein) -> Mixed, incl. RlpA-like domain superfamily, and Tetratricopeptide repeat
KUN47982.1 (Hypothetical protein); KUN47552.1 (Ion transporter); KUN46109.1 (Hypothetical protein); KUN46077.1 (Hypothetical protein); KUN45156.1 (Hypothetical protein); KUN45121.1 (Hypothetical protein); nhaA2 (Sodium:proton antiporter); KUN43450.1 (Hypothetical protein); KUN42628.1 (Hypothetical protein); KUN37539.1 (Hypothetical protein) -> Mixed, incl. Thioredoxin-like fold, and Ion channel complex
KUN47982.1 (Hypothetical protein); KUN46109.1 (Hypothetical protein); nhaA2 (Sodium:proton antiporter); KUN42628.1 (Hypothetical protein); KUN37539.1 (Hypothetical protein) -> Thioredoxin-like fold, and Protein-disulfide reductase activity
KUN48356.1 (Zn-dependent hydrolase); KUN48357.1 (Hypothetical protein); KUN47948.1 (DNA-binding protein); lspA (Signal peptidase II); KUN48272.1 (Acetyltransferase); KUN47951.1 (Sodium:proton antiporter); KUN47952.1 (Mechanosensitive ion channel protein); KUN47953.1 (Dienelactone hydrolase); KUN46360.1 (Hypothetical protein); KUN46554.1 (Sodium:proton exchanger); KUN43875.1 (MFS transporter); nrdR (NrdR family transcriptional regulator); KUN43392.1 (Sodium:proton exchanger); KUN42881.1 (GNAT family acetyltransferase); KUN42882.1 (MarR family transcriptional regulator); KUN42883.1 (MFS transporter); KUN42884.1 (Hypothetical protein); yvaC (Hypothetical protein); KUN42611.1 (Hypothetical protein); KUN42575.1 (Hypothetical protein); KUN42576.1 (Hypothetical protein); KUN42577.1 (Hypothetical protein); greA-2 (Nucleoside diphosphate kinase regulator); KUN40847.1 (Hypothetical protein); KUN40848.1 (Hypothetical protein); KUN40048.1 (Permease); KUN39826.1 (Sugar transporter); KUN39827.1 (ArsR family transcriptional regulator); KUN38736.1 (TetR family transcriptional regulator); KUN38737.1 (Aldo/keto reductase); KUN38738.1 (Hypothetical protein); KUN37947.1 (Chemotaxis protein); KUN37948.1 (XRE family transcriptional regulator) -> Mixed, incl. Solute:proton antiporter activity, and Uncharacterised MFS-type transporter YbfB
KUN48356.1 (Zn-dependent hydrolase); KUN48357.1 (Hypothetical protein); KUN47948.1 (DNA-binding protein); lspA (Signal peptidase II); KUN48272.1 (Acetyltransferase); KUN47951.1 (Sodium:proton antiporter); KUN47952.1 (Mechanosensitive ion channel protein); KUN47953.1 (Dienelactone hydrolase); KUN46360.1 (Hypothetical protein); KUN46554.1 (Sodium:proton exchanger); nrdR (NrdR family transcriptional regulator); KUN43392.1 (Sodium:proton exchanger); yvaC (Hypothetical protein); KUN42611.1 (Hypothetical protein); KUN42575.1 (Hypothetical protein); KUN42576.1 (Hypothetical protein); KUN42577.1 (Hypothetical protein); greA-2 (Nucleoside diphosphate kinase regulator) -> Mixed, incl. Cation/H+ exchanger, CPA1 family, and Aspartic-type peptidase activity
KUN48356.1 (Zn-dependent hydrolase); KUN48357.1 (Hypothetical protein); KUN47948.1 (DNA-binding protein); lspA (Signal peptidase II); KUN48272.1 (Acetyltransferase); KUN47951.1 (Sodium:proton antiporter); KUN47952.1 (Mechanosensitive ion channel protein); KUN47953.1 (Dienelactone hydrolase); KUN46360.1 (Hypothetical protein); KUN46554.1 (Sodium:proton exchanger); nrdR (NrdR family transcriptional regulator); KUN43392.1 (Sodium:proton exchanger); greA-2 (Nucleoside diphosphate kinase regulator) -> Mixed, incl. Cation/H+ exchanger, CPA1 family, and Aspartic-type peptidase activity
KUN47948.1 (DNA-binding protein); lspA (Signal peptidase II); KUN48272.1 (Acetyltransferase); KUN47951.1 (Sodium:proton antiporter); nrdR (NrdR family transcriptional regulator); greA-2 (Nucleoside diphosphate kinase regulator) -> Mixed, incl. Aspartic-type peptidase activity, and Transcription elongation factor, N-terminal
yvaC (Hypothetical protein); KUN42611.1 (Hypothetical protein); KUN42575.1 (Hypothetical protein); KUN42576.1 (Hypothetical protein); KUN42577.1 (Hypothetical protein) -> Mixed, incl. Protein of unknown function (DUF1345), and Fusaric acid resistance protein-like
KUN43875.1 (MFS transporter); KUN40847.1 (Hypothetical protein); KUN40848.1 (Hypothetical protein); KUN40048.1 (Permease); KUN39826.1 (Sugar transporter); KUN39827.1 (ArsR family transcriptional regulator); KUN38736.1 (TetR family transcriptional regulator); KUN38737.1 (Aldo/keto reductase); KUN38738.1 (Hypothetical protein); KUN37947.1 (Chemotaxis protein); KUN37948.1 (XRE family transcriptional regulator) -> Mixed, incl. Uncharacterised MFS-type transporter YbfB, and Fusaric acid resistance protein family
KUN43875.1 (MFS transporter); KUN40847.1 (Hypothetical protein); KUN40848.1 (Hypothetical protein); KUN40048.1 (Permease); KUN39826.1 (Sugar transporter); KUN39827.1 (ArsR family transcriptional regulator) -> Mixed, incl. Fusaric acid resistance protein family, and Domin of unknown function DUF5937
AQJ27_15275 (Uncharacterized protein); KUN46623.1 (Ferredoxin); hcaD_2-2 (Ferredoxin reductase); KUN46625.1 (Cytochrome); KUN46633.1 (Hypothetical protein) -> Mixed, incl. 4Fe-4S single cluster domain of Ferredoxin I, and Virulence factor BrkB
KUN50181.1 (Transposase); AQJ27_00145 (IS6 family transposase); KUN49967.1 (Hypothetical protein); KUN49971.1 (Transposase); KUN49737.1 (Transposase); KUN49738.1 (Transposase); KUN48680.1 (Hypothetical protein); KUN48685.1 (Hypothetical protein); KUN48594.1 (Hypothetical protein); KUN48309.1 (Transposase); AQJ27_35725 (Uncharacterized protein); KUN42640.1 (Transposase); KUN42470.1 (Hypothetical protein); KUN42210.1 (Hypothetical protein); KUN42135.1 (Hypothetical protein); KUN41719.1 (Hypothetical protein); KUN41751.1 (Hypothetical protein); KUN41328.1 (Hypothetical protein); KUN38958.1 (SAM-dependent methyltransferase); KUN38959.1 (Hypothetical protein); KUN38961.1 (Hypothetical protein); KUN39022.1 (Hypothetical protein); KUN38756.1 (Hypothetical protein); KUN38383.1 (Transposase); KUN38388.1 (Transposase); KUN37917.1 (Transposase); KUN36892.1 (Transposase); KUN36761.1 (Transposase); KUN36502.1 (Transposase); KUN36504.1 (Hypothetical protein); KUN36425.1 (Transposase); KUN36415.1 (Transposase); AQJ27_47295 (DDE transposase); KUN35971.1 (Transposase); KUN36021.1 (Transposase); KUN35974.1 (Hypothetical protein); KUN36029.1 (Transposase); KUN36007.1 (Transposase); KUN33793.1 (Hypothetical protein); KUN33617.1 (Transposase); KUN33618.1 (Transposase); AQJ27_50350 (DDE_Tnp_1_assoc domain-containing protein); KUN33413.1 (DDE endonuclease); KUN33091.1 (Transposase); KUN32953.1 (Transposase); KUN32844.1 (Transposase); AQJ27_51270 (IS630 family transposase); KUN32703.1 (Transposase); KUN32701.1 (Transposase); KUN32087.1 (Transposase); KUN32085.1 (Transposase); KUN32084.1 (Transposase); KUN32009.1 (Transposase); KUN32006.1 (Transposase); KUN31409.1 (Transposase); AQJ27_51430 (DDE transposase); KUN31407.1 (Transposase) -> Mixed, incl. Transposase activity, and DDE transposase sub-family
